Sulfur relay system - Paeniglutamicibacter sp. Y32M11
KEGG pathway paey04122
Organism: Paeniglutamicibacter sp. Y32M11 (Prokaryotes > Bacteria > Actinomycetota > Paeniglutamicibacter)
The steps and any description are KEGG's general ones. This genome's genes are matched to them by orthology.
Class: Genetic Information Processing > Folding, sorting and degradation

## Interactions and regulation (reference wiring, genes placed by orthology)
KUF55_06410 [iscS]/KUF55_10945 [iscS] activates KUF55_07070 [TST]/KUF55_11415 [TST].
KUF55_05315 [moaD]/KUF55_18140 [moaD] binds moeB.
KUF55_05315 [moaD]/KUF55_18140 [moaD] activates KUF55_05345 [MOCS2B].
KUF55_06410 [iscS]/KUF55_10945 [iscS] activates moeB.

## Genes
KUF55_06410: cysteine desulfurase [K04487; EC 2.8.1.7]
KUF55_10945: cysteine desulfurase [K04487; EC 2.8.1.7]
KUF55_07070: sulfurtransferase [K01011; EC 2.8.1.1, 2.8.1.2]
KUF55_11415: sulfurtransferase [K01011; EC 2.8.1.1, 2.8.1.2]
mnmA (KUF55_06415): tRNA 2-thiouridine(34) synthase MnmA [K00566; EC 2.8.1.13]
KUF55_05345: molybdenum cofactor biosynthesis protein MoaE [K03635; EC 2.8.1.12]
moaA (KUF55_05320): GTP 3',8-cyclase MoaA [K03639; EC 4.1.99.22]
KUF55_05315: MoaD/ThiS family protein [K03636]
KUF55_18140: MoaD/ThiS family protein [K03636]
moeB (KUF55_11680): molybdopterin-synthase adenylyltransferase MoeB [K21147; EC 2.7.7.80, 2.7.7.-, 2.8.1.11, 2.8.1.-]
moeB (KUF55_18400): molybdopterin-synthase adenylyltransferase MoeB [K21147; EC 2.7.7.80, 2.7.7.-, 2.8.1.11, 2.8.1.-]
moaC (KUF55_05335): cyclic pyranopterin monophosphate synthase MoaC [K03637; EC 4.6.1.17]
thiS (KUF55_18415): sulfur carrier protein ThiS [K03154]
